KBase model GCF_000585495.1: Ubiquinone and other terpenoid-quinone biosynthesis
Organism: Thermococcus nautili
12 reactions and 2 genes.
The model file names no subsystems; reactions are grouped by the subsystem or pathway that their identifiers have in BiGG, VMH, KEGG or MetaCyc, so a group may be only a fragment of its pathway.

reaction | equation | compartment | EC | gene rule | PMID
rxn00527_c0: L-Tyrosine:2-oxoglutarate aminotransferase | 2-Oxoglutarate + L-Tyrosine <=> L-Glutamate + p-hydroxyphenylpyruvate | cytosol | 2.6.1.1, 2.6.1.5, 2.6.1.57 | BD01_RS07775 and BD01_RS02230 | -
rxn02832_c0: (1R,6R)-6-hydroxy-2-succinylcyclohexa-2,4-diene-1-carboxylate hydrolyase (2-succinylbenzoate-forming) | SHCHC => H2O + Succinylbenzoate | cytosol | 4.2.1.113 | - | -
rxn02831_c0: O-Succinylbenzoate:CoA ligase (AMP-forming) | ATP + CoA + Succinylbenzoate => PPi + AMP + H+ + Succinylbenzoyl-CoA | cytosol | 6.2.1.26 | - | -
rxn02898_c0: O-Succinylbenzoyl-CoA 1,4-dihydroxy-2-naphthoate-lyase | Succinylbenzoyl-CoA => CoA + 1-4-Dihydroxy-2-naphthoate | cytosol | 4.1.3.36 | - | -
rxn03397_c0 | S-Adenosyl-L-methionine + 2-Octaprenyl-6-methoxy-1,4-benzoquinone => S-Adenosyl-homocysteine + H+ + 2-Octaprenyl-3-methyl-6-methoxy-1,4-benzoquinone | cytosol | 2.1.1.201 | - | -
rxn04139_c0: 2-Octaprenyl-3-methyl-6-methoxy-1,4-benzoquinone ,NADPH2:oxygen oxidoreductase | NADPH + O2 + H+ + 2-Octaprenyl-3-methyl-6-methoxy-1,4-benzoquinone => H2O + NADP + 2-Octaprenyl-3-methyl-5-hydroxy-6-methoxy-1,4-benzoquinone | cytosol | 1.14.13.- | - | -
rxn11946_c0: 3-demethylubiquinone-9 3-o-methyltransferase | S-Adenosyl-L-methionine + 2-Octaprenyl-3-methyl-5-hydroxy-6-methoxy-1,4-benzoquinone => S-Adenosyl-homocysteine + H+ + Ubiquinone-8 | cytosol | 2.1.1.64 | - | -
rxn03893_c0: all-trans-octaprenyl-diphosphate:4-hydroxybenzoate 3-octaprenyltransferase | 4-Hydroxybenzoate + Farnesylfarnesylgeraniol => PPi + H+ + 3-Octaprenyl-4-hydroxybenzoate | cytosol | 2.5.1.-, 2.5.1.39 | - | -
rxn03393_c0: 3-octaprenyl-4-hydroxybenzoate carboxy-lyase | H+ + 3-Octaprenyl-4-hydroxybenzoate => CO2 + 2-Octaprenylphenol | cytosol | 4.1.1.- | - | -
rxn01258_c0: Chorismate hydroxymutase | Chorismate => Isochorismate | cytosol | 5.4.4.2, 5.4.99.6 | - | -
rxn03395_c0: S-adenosyl-L-methionine:3-(all-trans-octaprenyl)benzene-1,2-diol 2-O-methyltransferase | S-Adenosyl-L-methionine + 2-Octaprenyl-6-hydroxyphenol => S-Adenosyl-homocysteine + H+ + 2-Octaprenyl-6-methoxyphenol | cytosol | 2.1.1.222 | - | -
rxn01827_c0: 4-Hydroxyphenylpyruvate:oxygen oxidoreductase (hydroxylating,decarboxylating) | CO2 + Homogentisate => O2 + p-hydroxyphenylpyruvate | cytosol | 1.13.11.27 | - | -